S-adenosylmethioninamine biosynthesis in Candidatus Erwinia dacicola

Class: Amine and polyamine biosynthesis. Proteins placed by automatic annotation (unreviewed entries).

Sub-pathway: S-adenosylmethioninamine from S-adenosyl-L-methionine
Step 1 of 1: adenosylmethionine decarboxylase (EC 4.1.1.50). Genes: speD (ACZ87_02657, A0A328TJ89)
  S-adenosyl-L-methionine + H(+) = S-adenosyl 3-(methylsulfanyl)propylamine + CO2 [RHEA:15981]
